heme b biosynthesis I (aerobic)

Organism: Zea mays CML103
Source: MaizeGDB_E2P2_CML103 E2P2 pathway table (computationally predicted pathway/genome database)

Identifier: HEME-BIOSYNTHESIS-II
Pathway class: Heme b Biosynthesis
Linked pathways: heme b -> protoheme + (2E,6E)-farnesyl diphosphate + H2O => ferroheme o + diphosphate; uroporphyrinogen-III -> tetrapyrrole biosynthesis I (from glutamate)
Evidence in the reference record: experimental

Summary (from the reference record of this pathway):
General background: Heme (protoheme, heme b) is an iron-containing prosthetic group found in many essential proteins including cytochromes and heme-containing globins. It is a porphyrin member of the cyclic tetrapyrroles. It is biosynthesized as protoheme, but different derivatives of protoheme can be formed that differ in modifications to the porphyrin ring, including how it is bound to the protein, such as for instance in heme o or heme d. The protoheme biosynthetic pathway shown here for plants is generally found in archae and some bacteria (including ECOLI) [PMID 13680202] [PMID 12177321] [PMID 16093570]. In all these organisms the tetrapyrrole biosynthesis pathway starts with glutamate (see tetrapyrrole biosynthesis I (from glutamate)). Plants biosynthesize heme and compounds derived from heme via glutamate for various biological functions such as photosynthetic and respiratory cytochromes (energy transduction), oxidases (catalase, peroxidase) employed for scavenging reactive oxygen species (ROS), hemoglobin including leghemoglobin (oxygen homeostasis) and cytochrome P450 for the production of specialized (secondary) metabolites [PMID 17416636]. There is a similar pathway for the biosynthesis of heme in E.coli and several other species of bacteria. However, it includes an enzyme, anaerobic coproporphyrinogen III oxidase (EC 1.3.99.22), that can catalyze the transition from coproporphyrinogen III to protoporphyrinogen IX without the need for molecular oxygen. This enzyme is found in many bacteria, but does not appear to be present in archaea or eukarya (the only reference for the enzyme in a eukaryote is in the organism Tetrahymena thermophila, but this finding is based on sequence analysis alone, and has not been verified biochemically) [PMID 12114526]. About the pathway: There are several branchpoints along the way from glutamate to heme that give rise to various other essential, structural related compounds of heme. One branch point at uroporphyrinogen-III leads to biosynthesis of siroheme (see siroheme biosynthesis), a heme-like prosthetic group that is found in only two but indispensable plant enzymes, sulfite and nitrite reductases [PMID 9006913]. A second branch point at protoporphyrin IX leads to biosynthesis of chlorophyll in plants (see 3,8-divinyl-chlorophyllide a biosynthesis I (aerobic, light-dependent)) and bacteriochlorophyll in photosynthetic bacteria. Two enzymes at that branchpoint, i.e. ferrochelatase [PMID 17416636] and Mg-chelatase decide whether protoporphyrin IX is channeled towards Mg-containing chlorophyllides or Fe-containing hemes. The two ferrochelatases (FC1 and FC2) found in Arabidopsis thaliana have been identified and characterized. The difference in expression pattern and localization between the two ferrochelatases has been interpreted as a division of the corresponding function. FC1 has been shown to be co-expressed with the entry enzyme of the tetrapyrrole biosynthesis I (from glutamate), i.e. glutamyl-tRNA reductase (HEMA2) and is involved under normal conditions in heme biosynthesis in non-photosynthetic tissues. However, under oxidative stress, FC1 together with HEMA2 is induced in photosynthetic tissues and contributes to heme supply for defensive hemoproteins such as cytochrome P450's. The other cooperative pair, i.e. FC2 and HEMA1 is involved under normal conditions in heme biosynthesis in photosynthetic tissues [PMID 17416636]. Two more enzymes involved in the heme biosynthesis have been characterized in Arabidopsis thaliana so far. Coproporphyrinogen III oxidase, which forms protoporphyrinogen IX by oxidative decarboxylation and protoporphyrinogen oxidase generating protoporphyrin IX the aforementioned branchpoint compound of the pathway [PMID 8982084].

Steps:
1. uroporphyrinogen-III + 4 H+ => coproporphyrinogen III + 4 CO2 (EC 4.1.1.37; UROGENDECARBOX-RXN)
   enzyme: uroporphyrinogen decarboxylase, encoded by Zm00021ab016200, Zm00021ab052690, Zm00021ab100780, Zm00021ab104060, Zm00021ab107040, Zm00021ab161580, Zm00021ab203260, Zm00021ab364890, Zm00021ab364900, Zm00021ab433520, Zm00021ab447360
2. coproporphyrinogen III + dioxygen + 2 H+ => protoporphyrinogen IX + 2 CO2 + 2 H2O (EC 1.3.3.3; RXN0-1461)
   enzyme: coproporphyrinogen oxidase, encoded by Zm00021ab071310, Zm00021ab438200
3. protoporphyrinogen IX + 3 dioxygen => protoporphyrin IX + 3 hydrogen peroxide (EC 1.3.3.4; PROTOPORGENOXI-RXN)
   enzyme: protoporphyrinogen oxidase, encoded by Zm00021ab079360, Zm00021ab130530, Zm00021ab338080
4. protoporphyrin IX + Fe2+ => protoheme + 2 H+ (EC 4.98.1.1; PROTOHEMEFERROCHELAT-RXN; location: periplasm (sensu Gram-negative Bacteria), cytosol)
   enzyme: protoporphyrin ferrochelatase, encoded by Zm00021ab097790, Zm00021ab232620, Zm00021ab247620

Genes (19): Zm00021ab016200, Zm00021ab052690, Zm00021ab100780, Zm00021ab104060, Zm00021ab107040, Zm00021ab161580, Zm00021ab203260, Zm00021ab364890, Zm00021ab364900, Zm00021ab433520, Zm00021ab447360, Zm00021ab071310, Zm00021ab438200, Zm00021ab079360, Zm00021ab130530, Zm00021ab338080, Zm00021ab097790, Zm00021ab232620, Zm00021ab247620
